Clusters of the STRING functional association network
Organism: Cupriavidus basilensis
Each line gives the genes, then the name.

AJG18722.1, AJG19309.1, AJG19979.1, AJG21492.1, AJG21493.1, AJG21494.1, AJG21584.1, AJG21585.1, AJG22631.1, AJG23466.1, AJG23467.1, AJG23667.1 -> Mixed, incl. Fatty acid hydroxylase, and Acyltransferase family
AJG18722.1, AJG19309.1, AJG19979.1, AJG21584.1, AJG21585.1, AJG22631.1, AJG23667.1 -> Fatty acid hydroxylase, and Acyltransferase family
AJG19410.1, AJG19411.1, AJG19412.1, AJG19416.1, AJG19417.1 -> Mixed, incl. Negative regulation of locomotion, and Methylglyoxal catabolic process to lactate
AJG19629.1, AJG22648.1, AJG22649.1, AJG22650.1, AJG22654.1, AJG22655.1 -> Mixed, incl. S-methyltransferase activity, and Amino acid permease
AJG17726.1, AJG18315.1, AJG18504.1, AJG18748.1, AJG18885.1, AJG18988.1, AJG19277.1, AJG19377.1, AJG19419.1, AJG19496.1, AJG19497.1, AJG19761.1, AJG20055.1, AJG20185.1, AJG20186.1, AJG20562.1, AJG20641.1, AJG21096.1, AJG21112.1, AJG21113.1, AJG21114.1, AJG21296.1, AJG21583.1, AJG21603.1, AJG21734.1, ycgR, AJG21751.1, AJG21753.1, AJG21754.1, AJG21755.1, AJG21756.1, AJG21757.1, AJG21758.1, AJG21825.1, AJG21826.1, AJG21827.1, AJG21829.1, AJG21830.1, AJG21831.1, AJG22157.1, AJG23363.1, AJG23610.1, AJG23644.1, AJG23645.1, AJG23646.1, AJG23877.1, AJG24308.1, AJG24309.1, AJG24310.1, AJG24311.1, AJG24312.1, AJG24313.1, AJG24490.1, AJG24577.1, AJG24822.1, AJG24967.1, AJG24968.1, AJG24969.1 -> Mostly uncharacterized, incl. PilZ domain, and Amide transport
AJG17726.1, AJG18315.1, AJG18504.1, AJG18748.1, AJG18885.1, AJG18988.1, AJG19277.1, AJG19377.1, AJG19419.1, AJG19496.1, AJG19497.1, AJG19761.1, AJG20055.1, AJG20185.1, AJG20186.1, AJG20562.1, AJG20641.1, AJG21096.1, AJG21112.1, AJG21113.1, AJG21114.1, AJG21296.1, AJG21583.1, AJG21603.1, AJG21734.1, ycgR, AJG21751.1, AJG21753.1, AJG21754.1, AJG21755.1, AJG21756.1, AJG21757.1, AJG21758.1, AJG21825.1, AJG21826.1, AJG21827.1, AJG21829.1, AJG21830.1, AJG21831.1, AJG22157.1, AJG23363.1, AJG23610.1, AJG23644.1, AJG23645.1, AJG23646.1, AJG23877.1, AJG24490.1, AJG24577.1, AJG24822.1, AJG24967.1, AJG24968.1, AJG24969.1 -> Mostly uncharacterized, incl. PilZ domain, and Amide transport
AJG17726.1, AJG18315.1, AJG18504.1, AJG18748.1, AJG18885.1, AJG18988.1, AJG19277.1, AJG19377.1, AJG19419.1, AJG19496.1, AJG19497.1, AJG19761.1, AJG20055.1, AJG20185.1, AJG20186.1, AJG20562.1, AJG20641.1, AJG21096.1, AJG21112.1, AJG21113.1, AJG21114.1, AJG21296.1, AJG21583.1, AJG21603.1, AJG21734.1, ycgR, AJG21751.1, AJG21753.1, AJG21754.1, AJG21755.1, AJG21756.1, AJG21757.1, AJG21758.1, AJG22157.1, AJG23363.1, AJG23610.1, AJG23644.1, AJG23645.1, AJG23646.1, AJG23877.1, AJG24490.1, AJG24577.1, AJG24822.1, AJG24967.1, AJG24968.1, AJG24969.1 -> Mostly uncharacterized, incl. PilZ domain, and Amide transport
AJG17726.1, AJG18315.1, AJG18748.1, AJG18885.1, AJG18988.1, AJG19277.1, AJG19377.1, AJG19419.1, AJG19496.1, AJG19497.1, AJG19761.1, AJG20055.1, AJG20185.1, AJG20186.1, AJG20562.1, AJG20641.1, AJG21096.1, AJG21296.1, AJG21583.1, AJG21603.1, AJG21734.1, ycgR, AJG21751.1, AJG21753.1, AJG21754.1, AJG21755.1, AJG21756.1, AJG21757.1, AJG21758.1, AJG23363.1, AJG24490.1, AJG24577.1, AJG24822.1, AJG24967.1, AJG24968.1, AJG24969.1 -> Mostly uncharacterized, incl. PilZ domain, and Chromosome segregation
AJG17726.1, AJG18315.1, AJG18885.1, AJG18988.1, AJG19277.1, AJG19377.1, AJG19419.1, AJG19496.1, AJG19497.1, AJG19761.1, AJG20562.1, AJG20641.1, AJG21096.1, AJG21296.1, AJG21583.1, AJG21603.1, AJG21734.1, ycgR, AJG23363.1, AJG24490.1, AJG24577.1, AJG24822.1, AJG24967.1, AJG24968.1, AJG24969.1 -> Mixed, incl. Chromosome segregation, and PilZ domain
AJG17726.1, AJG18315.1, AJG18885.1, AJG18988.1, AJG19277.1, AJG20562.1, AJG20641.1, AJG21096.1, AJG21296.1, AJG21583.1, ycgR, AJG23363.1, AJG24490.1, AJG24577.1, AJG24822.1, AJG24967.1, AJG24968.1, AJG24969.1 -> Mixed, incl. PilZ domain, and Fusaric acid resistance protein-like
AJG17726.1, AJG18315.1, AJG18988.1, AJG19277.1, AJG23363.1, AJG24577.1, AJG24822.1, AJG24967.1, AJG24968.1, AJG24969.1 -> Mixed, incl. Cellulose synthase, subunit A, and Predicted HD phosphohydrolase
AJG17726.1, AJG18315.1, AJG18988.1, AJG24577.1, AJG24822.1 -> Mixed, incl. Predicted HD phosphohydrolase, and Tetracyclin repressor SlmA-like, C-terminal domain
AJG18885.1, AJG20641.1, AJG21583.1, ycgR, AJG24490.1 -> Mixed, incl. c-di-GMP, and Acetyltransferase (GNAT) domain
AJG21751.1, AJG21753.1, AJG21754.1, AJG21755.1, AJG21756.1, AJG21757.1, AJG21758.1 -> Mixed, incl. Dipeptidase activity, and Oligopeptide transport
AJG18504.1, AJG21112.1, AJG21113.1, AJG21114.1, AJG22157.1, AJG23610.1, AJG23644.1, AJG23645.1, AJG23646.1, AJG23877.1 -> Mixed, incl. Oligopeptide transport, and ATP-NAD kinase, PpnK-type, C-terminal
AJG21112.1, AJG21113.1, AJG21114.1, AJG22157.1, AJG23610.1 -> Mixed, incl. Oligopeptide transport
AJG21825.1, AJG21826.1, AJG21827.1, AJG21829.1, AJG21830.1, AJG21831.1 -> Mixed, incl. Major facilitator superfamily, aromatic acid:H+ symporter family, and Metallocarboxypeptidase activity
AJG24308.1, AJG24309.1, AJG24310.1, AJG24311.1, AJG24312.1, AJG24313.1 -> Mixed, incl. Double zinc ribbon, and Predicted HD phosphohydrolase
AJG24605.1, AJG24606.1, AJG24607.1, AJG24608.1, AJG24610.1, AJG24611.1, AJG24612.1 -> Mixed, incl. NmrA-like family, and HTH-type transcriptional repressor KstR2, C-terminal
AJG21153.1, AJG22591.1, AJG22592.1, AJG23001.1, AJG23003.1, AJG23004.1 -> Mixed, incl. Glycoside-hydrolase family GH114, and Class I glutamine amidotransferase-like
AJG19421.1, AJG23888.1, AJG23900.1, AJG23921.1, AJG23922.1, AJG23923.1, AJG23924.1, AJG23926.1 -> Steroid degradation
AJG19196.1, AJG21667.1, AJG21668.1, AJG21669.1, AJG22394.1 -> Steroid delta5-4-isomerase, and GNAT domain
AJG20100.1, AJG24408.1, AJG24409.1, AJG24410.1, AJG24412.1 -> Mixed, incl. Serine aminopeptidase, S33
AJG17422.1, AJG17423.1, AJG17424.1, AJG17425.1, AJG18789.1, AJG18790.1, AJG18791.1, AJG18792.1, AJG18793.1, AJG19138.1, AJG21155.1, AJG21156.1, AJG21157.1, AJG21158.1, AJG21159.1, AJG21160.1, AJG21161.1, AJG21174.1, AJG21175.1, AJG21176.1, AJG22219.1 -> Mixed, incl. DNA modification, and Helicase superfamily 1/2, ATP-binding domain
AJG17422.1, AJG17423.1, AJG17424.1, AJG17425.1, AJG19138.1, AJG21155.1, AJG21156.1, AJG21157.1, AJG21158.1, AJG21159.1, AJG21160.1, AJG21161.1, AJG21174.1, AJG21175.1, AJG22219.1 -> Mixed, incl. Restriction endodeoxyribonuclease activity, and AAA domain, group 15
AJG21156.1, AJG21157.1, AJG21158.1, AJG21159.1, AJG21160.1, AJG21161.1 -> Mixed, incl. Restriction endodeoxyribonuclease activity, and YgjP-like, metallopeptidase domain
AJG17422.1, AJG17423.1, AJG17424.1, AJG17425.1, AJG19138.1, AJG21175.1 -> Mixed, incl. Response to radiation, and DNA translocase activity
AJG18789.1, AJG18790.1, AJG18791.1, AJG18792.1, AJG18793.1 -> Mixed, incl. DNA methylase N-4/N-6, and SNF2, N-terminal
AJG18089.1, AJG18090.1, AJG18091.1, AJG18092.1, AJG18243.1, AJG18244.1, AJG18999.1, AJG19000.1, AJG19370.1, AJG19371.1, AJG19372.1, AJG19373.1, AJG19963.1, AJG20276.1, macB, AJG20556.1, AJG20561.1, AJG21391.1, AJG21537.1, AJG21538.1, AJG21556.1, AJG21557.1, AJG21558.1, AJG21817.1, AJG21818.1, AJG21819.1, AJG22741.1, macB-2, AJG22743.1, AJG22826.1, AJG22827.1, AJG22828.1, AJG22829.1, AJG22902.1, AJG23022.1, AJG23023.1, AJG23024.1, AJG23702.1, AJG23703.1, AJG23704.1, AJG23830.1, AJG23831.1, AJG23832.1, AJG24019.1, AJG24020.1, AJG24021.1, AJG24102.1, AJG24103.1, AJG24104.1, AJG24223.1, AJG24224.1, AJG24225.1, AJG24666.1, AJG24667.1, AJG24668.1, AJG24909.1, AJG24910.1, AJG24911.1, AJG24970.1 -> Mixed, incl. RND efflux pump, membrane fusion protein, and Acriflavin resistance protein
AJG18089.1, AJG18090.1, AJG18091.1, AJG18092.1, AJG18243.1, AJG18244.1, AJG18999.1, AJG19000.1, AJG19963.1, AJG20556.1, AJG20561.1, AJG21391.1, AJG21537.1, AJG21538.1, AJG21556.1, AJG21557.1, AJG21558.1, AJG21817.1, AJG21818.1, AJG21819.1, AJG22902.1, AJG23022.1, AJG23023.1, AJG23024.1, AJG23702.1, AJG23703.1, AJG23704.1, AJG23830.1, AJG23831.1, AJG23832.1, AJG24019.1, AJG24020.1, AJG24021.1, AJG24223.1, AJG24224.1, AJG24225.1, AJG24666.1, AJG24667.1, AJG24668.1, AJG24909.1, AJG24910.1, AJG24911.1, AJG24970.1 -> Acriflavin resistance protein, and RND efflux pump, membrane fusion protein
AJG18089.1, AJG18090.1, AJG18091.1, AJG18092.1, AJG18243.1, AJG18244.1, AJG19963.1, AJG20556.1, AJG20561.1, AJG21391.1, AJG21537.1, AJG21538.1, AJG21556.1, AJG21557.1, AJG21558.1, AJG22902.1, AJG23022.1, AJG23023.1, AJG23024.1, AJG23830.1, AJG23831.1, AJG23832.1, AJG24019.1, AJG24020.1, AJG24021.1, AJG24970.1 -> beta-Lactam resistance, and Acriflavin resistance protein
AJG19963.1, AJG20556.1, AJG20561.1, AJG21391.1, AJG21537.1, AJG21538.1, AJG21556.1, AJG21557.1, AJG21558.1, AJG22902.1, AJG23022.1, AJG23023.1, AJG23024.1, AJG24019.1, AJG24020.1, AJG24021.1, AJG24970.1 -> beta-Lactam resistance, and Sterol-sensing domain
AJG19963.1, AJG20556.1, AJG20561.1, AJG21391.1, AJG21556.1, AJG21557.1, AJG21558.1, AJG24019.1, AJG24020.1, AJG24021.1, AJG24970.1 -> beta-Lactam resistance
AJG21556.1, AJG21557.1, AJG21558.1, AJG24019.1, AJG24020.1, AJG24021.1 -> beta-Lactam resistance
AJG21537.1, AJG21538.1, AJG22902.1, AJG23022.1, AJG23023.1, AJG23024.1 -> Mixed, incl. Sterol-sensing domain, and Palmitate
AJG18089.1, AJG18090.1, AJG18091.1, AJG18092.1, AJG18243.1, AJG18244.1 -> Mixed, incl. Protein export membrane protein, and Acriflavin resistance protein
AJG18999.1, AJG19000.1, AJG21817.1, AJG21818.1, AJG21819.1, AJG23702.1, AJG23703.1, AJG23704.1, AJG24223.1, AJG24224.1, AJG24225.1, AJG24666.1, AJG24667.1, AJG24668.1, AJG24909.1, AJG24910.1, AJG24911.1 -> Mixed, incl. Cation efflux system CzcA/CusA/SilA/NccA/HelA/CnrA, and RND efflux pump, membrane fusion protein, barrel-sandwich domain
AJG21817.1, AJG21818.1, AJG21819.1, AJG23702.1, AJG23703.1, AJG23704.1, AJG24223.1, AJG24224.1, AJG24225.1, AJG24909.1, AJG24910.1, AJG24911.1 -> Cation efflux system CzcA/CusA/SilA/NccA/HelA/CnrA, and RND efflux pump, membrane fusion protein, barrel-sandwich domain
AJG23702.1, AJG23703.1, AJG23704.1, AJG24223.1, AJG24224.1, AJG24225.1 -> Cation efflux system CzcA/CusA/SilA/NccA/HelA/CnrA, and RND efflux pump, membrane fusion protein, barrel-sandwich domain
AJG19370.1, AJG19371.1, AJG19372.1, AJG19373.1, AJG20276.1, macB, AJG22741.1, macB-2, AJG22743.1, AJG22826.1, AJG22827.1, AJG22828.1, AJG22829.1 -> Mixed, incl. MacB-like periplasmic core domain, and Macrolide export protein MacA, alpha-hairpin domain superfamily
